A KEGG organism pathway
Organism: Bombus pyrosoma (Eukaryotes > Animals > Insects > Hymenoptera)
Projected from a reference pathway through KEGG orthologs, so not all of it need apply to this organism.

Reaction sequence 1
Step 1: D-Mannose => D-Mannose 6-phosphate. ATP + D-Mannose <=> ADP + D-Mannose 6-phosphate (R01326, EC 2.7.1.1). Catalysed by hexokinase: 122566758, Hex-A (122575617).
Step 2: D-Mannose 6-phosphate <=> D-Mannose 1-phosphate (R01818, EC 5.4.2.8). Catalysed by phosphomannomutase: Pmm2 (122572558).
Step 3: D-Mannose 1-phosphate => GDP-mannose. GTP + D-Mannose 1-phosphate <=> Diphosphate + GDP-mannose (R00885, EC 2.7.7.13). Catalysed by mannose-1-phosphate guanylyltransferase: Gmppb (122572672), Gmppa (122575017).

Reaction sequence 2
Step 1: GDP-mannose => GDP-4-dehydro-6-deoxy-D-mannose. GDP-mannose <=> GDP-4-dehydro-6-deoxy-D-mannose + H2O (R00888, EC 4.2.1.47). Catalysed by GDPmannose 4,6-dehydratase: Gmd (122569634).
Step 2: GDP-4-dehydro-6-deoxy-D-mannose => GDP-L-fucose. GDP-L-fucose + NADP+ <=> GDP-4-dehydro-6-deoxy-D-mannose + NADPH + H+ (R05692, EC 1.1.1.271). Catalysed by GDP-L-fucose synthase: Gmer (122573632).

Further reactions
* D-Fructose 6-phosphate <=> D-Mannose 6-phosphate. D-Mannose 6-phosphate <=> D-Fructose 6-phosphate (R00772, EC 5.3.1.8). Catalysed by mannose-6-phosphate isomerase: Mpi (122571480).
* D-Fructose => D-Fructose 6-phosphate. ATP + D-Fructose <=> ADP + D-Fructose 6-phosphate (R00760, EC 2.7.1.1). Catalysed by hexokinase: 122566758, Hex-A.
* D-Fructose 6-phosphate => D-Fructose 1,6-bisphosphate. ATP + D-Fructose 6-phosphate <=> ADP + D-Fructose 1,6-bisphosphate (R00756, EC 2.7.1.11). Catalysed by 6-phosphofructokinase 1: Pfk (122571878).
* D-Fructose 1,6-bisphosphate => D-Fructose 6-phosphate. D-Fructose 1,6-bisphosphate + H2O <=> D-Fructose 6-phosphate + Orthophosphate (R00762, EC 3.1.3.11). Catalysed by fructose-1,6-bisphosphatase I: fbp (122577136).
* D-Fructose 1,6-bisphosphate <=> D-Glyceraldehyde 3-phosphate. D-Fructose 1,6-bisphosphate <=> Glycerone phosphate + D-Glyceraldehyde 3-phosphate (R01068, EC 4.1.2.13). Catalysed by fructose-bisphosphate aldolase, class I: Ald1 (122568311), 122568313.
* D-Glyceraldehyde 3-phosphate <=> Glycerone phosphate (R01015, EC 5.3.1.1). Catalysed by triosephosphate isomerase (TIM): Tpi (122573498).
* beta-D-Fructose 2,6-bisphosphate => D-Fructose 6-phosphate. beta-D-Fructose 2,6-bisphosphate + H2O <=> D-Fructose 6-phosphate + Orthophosphate (R00763, EC 3.1.3.46). Catalysed by 6-phosphofructo-2-kinase / fructose-2,6-biphosphatase 3: 122574335; 6-phosphofructo-2-kinase / fructose-2,6-biphosphatase 2: Pfrx (122572892).
* D-Fructose => D-Fructose 1-phosphate. ATP + D-Fructose <=> ADP + D-Fructose 1-phosphate (R00866, EC 2.7.1.3). Catalysed by ketohexokinase: 122572406.
* D-Fructose 1-phosphate <=> Glycerone phosphate + D-Glyceraldehyde (R02568, EC 4.1.2.13). Catalysed by fructose-bisphosphate aldolase, class I: Ald1, 122568313.
* D-Glyceraldehyde => D-Glyceraldehyde 3-phosphate. ATP + D-Glyceraldehyde <=> ADP + D-Glyceraldehyde 3-phosphate (R01059, EC 2.7.1.28). Catalysed by triose/dihydroxyacetone kinase / FAD-AMP lyase (cyclizing): 122566187.
* beta-D-Fructose 2,6-bisphosphate => beta-D-Fructose 6-phosphate. beta-D-Fructose 2,6-bisphosphate + H2O <=> beta-D-Fructose 6-phosphate + Orthophosphate (R02731, EC 3.1.3.46). Catalysed by 6-phosphofructo-2-kinase / fructose-2,6-biphosphatase 3: 122574335.
* D-Sorbitol <=> D-Fructose. D-Sorbitol + NAD+ <=> D-Fructose + NADH + H+ (R00875, EC 1.1.1.14). Catalysed by L-iditol 2-dehydrogenase: 122568597.
* D-Sorbitol <=> alpha-D-Glucose. D-Sorbitol + NADP+ <=> alpha-D-Glucose + NADPH + H+ (R01787, EC 1.1.1.21). Catalysed by aldehyde reductase: 122575592, 122575593, 122575594, 122575595.
* L-Fuconate => 2-Dehydro-3-deoxy-L-fuconate. L-Fuconate <=> 2-Dehydro-3-deoxy-L-fuconate + H2O (R03688, EC 4.2.1.68). Catalysed by L-fuconate dehydratase: 122570555.

Name of this pathway: Fructose and mannose metabolism - Bombus pyrosoma
KEGG pathway bpyo00051
Class: Metabolism > Carbohydrate metabolism

Modules complete in this genome
* GDP-L-Fuc biosynthesis, GDP-Man => GDP-L-Fuc (M01016)
* GDP-Man biosynthesis, Man => GDP-Man (M01015)
* GDP-Man biosynthesis, Fru-6P => GDP-Man (M01000)
